Organism: Neobacillus thermocopriae. Proteins placed by automatic annotation (unreviewed entries).

Sub-pathway: FMN from riboflavin (ATP route)
Step 1 of 1: riboflavin kinase (EC 2.7.1.26); FAD synthase (EC 2.7.7.2). Genes: ribF (G4Z05_02190, A0A6B3TPK5)
  riboflavin + ATP = FMN + ADP + H(+) [RHEA:14357]
  FMN + ATP + H(+) = FAD + diphosphate [RHEA:17237]

Pathway: FMN biosynthesis (cofactor biosynthesis) in Neobacillus thermocopriae.
